# Aminoacyl-tRNA biosynthesis - Methylovirgula sp. HY1
KEGG pathway mehy00970
Organism: Methylovirgula sp. HY1 (Prokaryotes > Bacteria > Alphaproteobacteria > Methylovirgula)
Genes are placed on KEGG's reference pathway by orthology. The organism may not use every step.
Only part of this genome's gene assignments is listed here.
Class: Genetic Information Processing > Translation

[Reactions]
L-Tyrosine => L-Tyrosyl-tRNA(Tyr). ATP + L-Tyrosine + tRNA(Tyr) <=> AMP + Diphosphate + L-Tyrosyl-tRNA(Tyr) (R02918, EC 6.1.1.1). Catalysed by tyrosyl-tRNA synthetase: tyrS (MHY1_00947).
L-Arginine => L-Arginyl-tRNA(Arg). ATP + L-Arginine + tRNA(Arg) <=> AMP + Diphosphate + L-Arginyl-tRNA(Arg) (R03646, EC 6.1.1.19). Catalysed by arginyl-tRNA synthetase: argS (MHY1_00825).
L-Asparaginyl-tRNA(Asn) => L-Aspartyl-tRNA(Asn). L-Asparaginyl-tRNA(Asn) + L-Glutamate + Orthophosphate + ADP <=> L-Aspartyl-tRNA(Asn) + L-Glutamine + ATP + H2O (R04212, EC 6.3.5.6). Catalysed by aspartyl-tRNA(Asn)/glutamyl-tRNA(Gln) amidotransferase subunit B: gatB (MHY1_00371); aspartyl-tRNA(Asn)/glutamyl-tRNA(Gln) amidotransferase subunit C: gatC (MHY1_00368).
L-Cysteine => L-Cysteinyl-tRNA(Cys). ATP + L-Cysteine + tRNA(Cys) <=> AMP + Diphosphate + L-Cysteinyl-tRNA(Cys) (R03650, EC 6.1.1.16). Catalysed by cysteinyl-tRNA synthetase: cysS (MHY1_01228).
Glutaminyl-tRNA => L-Glutamyl-tRNA(Gln). Glutaminyl-tRNA + L-Glutamate + Orthophosphate + ADP <=> L-Glutamyl-tRNA(Gln) + L-Glutamine + ATP + H2O (R03905, EC 6.3.5.7). Catalysed by aspartyl-tRNA(Asn)/glutamyl-tRNA(Gln) amidotransferase subunit B: gatB; aspartyl-tRNA(Asn)/glutamyl-tRNA(Gln) amidotransferase subunit C: gatC.
Glycine => Glycyl-tRNA(Gly). ATP + Glycine + tRNA(Gly) <=> AMP + Diphosphate + Glycyl-tRNA(Gly) (R03654, EC 6.1.1.14). Catalysed by glycyl-tRNA synthetase alpha chain: glyQ (MHY1_00233); glycyl-tRNA synthetase beta chain: glyS (MHY1_00236).
L-Histidine => L-Histidyl-tRNA(His). ATP + L-Histidine + tRNA(His) <=> AMP + Diphosphate + L-Histidyl-tRNA(His) (R03655, EC 6.1.1.21). Catalysed by histidyl-tRNA synthetase: hisS (MHY1_02435).
L-Isoleucine => L-Isoleucyl-tRNA(Ile). ATP + L-Isoleucine + tRNA(Ile) <=> AMP + Diphosphate + L-Isoleucyl-tRNA(Ile) (R03656, EC 6.1.1.5). Catalysed by isoleucyl-tRNA synthetase: ileS (MHY1_01315).
L-Leucine => L-Leucyl-tRNA. ATP + L-Leucine + tRNA(Leu) <=> AMP + Diphosphate + L-Leucyl-tRNA (R03657, EC 6.1.1.4). Catalysed by leucyl-tRNA synthetase: leuS (MHY1_02297).
L-Lysine => L-Lysyl-tRNA. ATP + L-Lysine + tRNA(Lys) <=> AMP + Diphosphate + L-Lysyl-tRNA (R03658, EC 6.1.1.6). Catalysed by lysyl-tRNA synthetase, class I: lysS (MHY1_02180).
L-Methionyl-tRNA + 10-Formyltetrahydrofolate <=> Tetrahydrofolate + N-Formylmethionyl-tRNA (R03940, EC 2.1.2.9). Catalysed by methionyl-tRNA formyltransferase: fmt_1 (MHY1_02606), fmt_2 (MHY1_02688).
L-Phenylalanine => L-Phenylalanyl-tRNA(Phe). ATP + L-Phenylalanine + tRNA(Phe) <=> AMP + Diphosphate + L-Phenylalanyl-tRNA(Phe) (R03660, EC 6.1.1.20). Catalysed by phenylalanyl-tRNA synthetase alpha chain: pheS (MHY1_02594); phenylalanyl-tRNA synthetase beta chain: pheT (MHY1_02644).
L-Proline => L-Prolyl-tRNA(Pro). ATP + L-Proline + tRNA(Pro) <=> AMP + Diphosphate + L-Prolyl-tRNA(Pro) (R03661, EC 6.1.1.15). Catalysed by prolyl-tRNA synthetase: proS (MHY1_00925).
L-Serine => L-Seryl-tRNA(Ser). ATP + L-Serine + tRNA(Ser) <=> AMP + Diphosphate + L-Seryl-tRNA(Ser) (R03662, EC 6.1.1.11). Catalysed by seryl-tRNA synthetase: serS (MHY1_00850).
L-Threonine => L-Threonyl-tRNA(Thr). ATP + L-Threonine + tRNA(Thr) <=> AMP + Diphosphate + L-Threonyl-tRNA(Thr) (R03663, EC 6.1.1.3). Catalysed by threonyl-tRNA synthetase: thrS (MHY1_02706).
L-Tryptophan => L-Tryptophanyl-tRNA(Trp). ATP + L-Tryptophan + tRNA(Trp) <=> AMP + Diphosphate + L-Tryptophanyl-tRNA(Trp) (R03664, EC 6.1.1.2). Catalysed by tryptophanyl-tRNA synthetase: trpS (MHY1_02634).
L-Valine => L-Valyl-tRNA(Val). ATP + L-Valine + tRNA(Val) <=> AMP + Diphosphate + L-Valyl-tRNA(Val) (R03665, EC 6.1.1.9). Catalysed by valyl-tRNA synthetase: valS (MHY1_00991).
L-Aspartate => L-Aspartyl-tRNA(Asp). tRNA(Asp) + L-Aspartate + ATP <=> L-Aspartyl-tRNA(Asp) + Diphosphate + AMP (R05577, EC 6.1.1.12). Catalysed by aspartyl-tRNA synthetase: aspS (MHY1_00530).
L-Glutamate => L-Glutamyl-tRNA(Glu). tRNA(Glu) + L-Glutamate + ATP <=> L-Glutamyl-tRNA(Glu) + Diphosphate + AMP (R05578, EC 6.1.1.17). Catalysed by glutamyl-tRNA synthetase: gltX1 (MHY1_00162), gltX_1 (MHY1_00614).
L-Serine => L-Seryl-tRNA(Sec). ATP + L-Serine + tRNA(Sec) <=> AMP + Diphosphate + L-Seryl-tRNA(Sec) (R08218, EC 6.1.1.11). Catalysed by seryl-tRNA synthetase: serS.

[Other genes on the map]
MHY1_00802: tRNA Asn [K14220]
MHY1_03273: tRNA Asp [K14221]
MHY1_01384: tRNA His [K14226]
MHY1_00902: tRNA Trp [K14235]
MHY1_00541: tRNA Tyr [K14236]
